Coenzyme A biosynthesis in Triticum aestivum

Class: Cofactor biosynthesis. Proteins placed by automatic annotation (unreviewed entries).

Sub-pathway: CoA from (R)-pantothenate
Step 1 of 5: pantothenate kinase (EC 2.7.1.33). Genes: LOC123122308 (A0A3B6MWY1)
  (R)-pantothenate + ATP = (R)-4'-phosphopantothenate + ADP + H(+) [RHEA:16373]
  (R)-4'-phosphopantetheine + H2O = (R)-pantetheine + phosphate [RHEA:68328]
  (R)-4'-phosphopantothenate + H2O = (R)-pantothenate + phosphate [RHEA:68332]
  (R)-4'-phosphopantetheine sulfonate + H2O = (R)-pantetheine sulfonate + phosphate [RHEA:68336]
Step 1 of 5: pantothenate kinase (EC 2.7.1.33). Genes: LOC123122308 (A0A3B6MVT1)
  (R)-pantothenate + ATP = (R)-4'-phosphopantothenate + ADP + H(+) [RHEA:16373]
  (R)-4'-phosphopantetheine sulfonate + H2O = (R)-pantetheine sulfonate + phosphate [RHEA:68336]
  (R)-4'-phosphopantetheine + H2O = (R)-pantetheine + phosphate [RHEA:68328]
  (R)-4'-phosphopantothenate + H2O = (R)-pantothenate + phosphate [RHEA:68332]
Step 1 of 5: pantothenate kinase (EC 2.7.1.33). Genes: LOC123104549 (A0A3B6KME3), LOC123112822 (A0A3B6LQX3)
  (R)-pantothenate + ATP = (R)-4'-phosphopantothenate + ADP + H(+) [RHEA:16373]
  (R)-4'-phosphopantetheine sulfonate + H2O = (R)-pantetheine sulfonate + phosphate [RHEA:68336]
  (R)-4'-phosphopantothenate + H2O = (R)-pantothenate + phosphate [RHEA:68332]
  (R)-4'-phosphopantetheine + H2O = (R)-pantetheine + phosphate [RHEA:68328]
